# Coenzyme metabolism > FMN/FAD biosynthesis > bifunctional GTP cyclohydrolase II (RibA) and DHBP synthase (RibB)

Organism: Glycine max
Source: MapMan bin assignment (MapMan store resource 533)

Genes assigned to this bin (4):
- LOC100791378 (bifunctional riboflavin biosynthesis protein RIBA 1, chloroplastic)
- LOC100791686 (bifunctional riboflavin biosynthesis protein RIBA 1, chloroplastic)
- LOC100801046 (bifunctional riboflavin biosynthesis protein RIBA 1, chloroplastic)
- LOC100782332 (bifunctional riboflavin biosynthesis protein RIBA 1, chloroplastic)

Identifier: 7.10.3
Parent bin: Coenzyme metabolism > FMN/FAD biosynthesis
